A KEGG organism pathway
Organism: Amphiprion ocellaris (clown anemonefish) (Eukaryotes > Animals > Fishes > other Teleostei)
Derived from the reference map by orthology, which does not show that the pathway is active here.

Reaction sequence 1 (genes listed for only part of it):
1. UDP-N-acetyl-alpha-D-glucosamine => N-Acetyl-D-mannosamine. UDP-N-acetyl-alpha-D-glucosamine + H2O <=> N-Acetyl-D-mannosamine + UDP (R00414, EC 3.2.1.183). Catalysed by bifunctional UDP-N-acetylglucosamine 2-epimerase / N-acetylmannosamine kinase: gne (111575015).
2. N-Acetyl-D-mannosamine => N-Acetyl-D-mannosamine 6-phosphate. ATP + N-Acetyl-D-mannosamine <=> ADP + N-Acetyl-D-mannosamine 6-phosphate (R02705, EC 2.7.1.60). Catalysed by bifunctional UDP-N-acetylglucosamine 2-epimerase / N-acetylmannosamine kinase: gne.
3. N-Acetyl-D-mannosamine 6-phosphate <=> N-Acetylneuraminate 9-phosphate. N-Acetylneuraminate 9-phosphate + Orthophosphate <=> N-Acetyl-D-mannosamine 6-phosphate + Phosphoenolpyruvate + H2O (R04435, EC 2.5.1.56, 2.5.1.57). Catalysed by sialic acid synthase: nansa (111575007).
4. N-Acetylneuraminate 9-phosphate => N-Acetylneuraminate. N-Acetylneuraminate 9-phosphate + H2O <=> N-Acetylneuraminate + Orthophosphate (R01805, EC 3.1.3.29). Catalysed by N-acylneuraminate-9-phosphatase: nanp (111586655).
5. N-Acetylneuraminate <=> CMP-N-acetylneuraminate. CTP + N-Acetylneuraminate <=> Diphosphate + CMP-N-acetylneuraminate (R01117, EC 2.7.7.43). Catalysed by N-acylneuraminate/3-deoxy-D-glycero-D-galacto-nononate cytidylyltransferase: cmasa (111584516).
6. CMP-N-acetylneuraminate => CMP-N-glycoloylneuraminate. Reaction R01115. No gene is listed for this step.

Reaction sequence 2:
1. GDP-mannose => GDP-4-dehydro-6-deoxy-D-mannose. GDP-mannose <=> GDP-4-dehydro-6-deoxy-D-mannose + H2O (R00888, EC 4.2.1.47). Catalysed by GDPmannose 4,6-dehydratase: gmds (111573388).
2. GDP-4-dehydro-6-deoxy-D-mannose => GDP-L-fucose. GDP-L-fucose + NADP+ <=> GDP-4-dehydro-6-deoxy-D-mannose + NADPH + H+ (R05692, EC 1.1.1.271). Catalysed by GDP-L-fucose synthase: tsta3 (111573385).

Further reactions:
  UDP-glucose => UDP-glucuronate. UDP-glucose + H2O + 2 NAD+ <=> UDP-glucuronate + 2 NADH + 2 H+ (R00286, EC 1.1.1.22). Catalysed by UDPglucose 6-dehydrogenase: ugdh (111583534).
  dTDP-glucose => dTDP-4-oxo-6-deoxy-D-glucose. dTDP-glucose <=> dTDP-4-oxo-6-deoxy-D-glucose + H2O (R06513, EC 4.2.1.46). Catalysed by dTDP-glucose 4,6-dehydratase: 111567251.
  D-Mannose 6-phosphate => 3-Deoxy-D-glycero-D-galacto-non-2-ulopyranosonate 9-phosphate. Phosphoenolpyruvate + D-Mannose 6-phosphate + H2O <=> 3-Deoxy-D-glycero-D-galacto-non-2-ulopyranosonate 9-phosphate + Orthophosphate (R11439, EC 2.5.1.132). Catalysed by sialic acid synthase: nansa.
  3-Deoxy-D-glycero-D-galacto-non-2-ulopyranosonate => CMP-3-deoxy-D-glycero-D-galacto-non-2-ulopyranosonate. CTP + 3-Deoxy-D-glycero-D-galacto-non-2-ulopyranosonate <=> Diphosphate + CMP-3-deoxy-D-glycero-D-galacto-non-2-ulopyranosonate (R11441, EC 2.7.7.92). Catalysed by N-acylneuraminate/3-deoxy-D-glycero-D-galacto-nononate cytidylyltransferase: cmasa.
  D-Mannose 1-phosphate <=> GDP-mannose. GTP + D-Mannose 1-phosphate <=> Diphosphate + GDP-mannose (R00885, EC 2.7.7.13). Catalysed by mannose-1-phosphate guanylyltransferase: gmppaa (111571840), gmppb (111584809).
  N-Glycoloyl-neuraminate <=> CMP-N-glycoloylneuraminate. CTP + N-Glycoloyl-neuraminate <=> Diphosphate + CMP-N-glycoloylneuraminate (R04215, EC 2.7.7.43). Catalysed by N-acylneuraminate/3-deoxy-D-glycero-D-galacto-nononate cytidylyltransferase: cmasa.
  Ferricytochrome b5 => Ferrocytochrome b5. NADH + 2 Ferricytochrome b5 <=> NAD+ + 2 Ferrocytochrome b5 + H+ (R00100, EC 1.6.2.2). Catalysed by cytochrome-b5 reductase: 111566113, 111570884, 111576353, 111581452.
  N-Acetylneuraminate => N-Acetyl-D-mannosamine. N-Acetylneuraminate <=> N-Acetyl-D-mannosamine + Pyruvate (R01811, EC 4.1.3.3). Catalysed by N-acetylneuraminate lyase: npl (111573540).
  D-Glucose 1-phosphate <=> UDP-glucose. UTP + D-Glucose 1-phosphate <=> Diphosphate + UDP-glucose (R00289, EC 2.7.7.9). Catalysed by UTP--glucose-1-phosphate uridylyltransferase: 111583456, ugp2b (111585117).
  N-Acetyl-alpha-D-glucosamine 1-phosphate => UDP-N-acetyl-alpha-D-glucosamine. UTP + N-Acetyl-alpha-D-glucosamine 1-phosphate <=> Diphosphate + UDP-N-acetyl-alpha-D-glucosamine (R00416, EC 2.7.7.23). Catalysed by UDP-N-acetylglucosamine/UDP-N-acetylgalactosamine diphosphorylase: uap1l1 (111577875), uap1 (111587319).

The pathway described above: O-Antigen nucleotide sugar biosynthesis - Amphiprion ocellaris (clown anemonefish)
KEGG pathway aoce00541
Class: Metabolism > Glycan biosynthesis and metabolism

Modules complete in this genome:
  CMP-Neu5Ac/Neu5Gc biosynthesis, animals, UDP-GlcNAc => CMP-Neu5Ac => CMP-Neu5Gc (M00955)
  GDP-L-Fuc biosynthesis, GDP-Man => GDP-L-Fuc (M01016)
